One subsystem of Citrobacter_braakii_strain_FDAARGOS_638_strain_Not_applicable_SEED_model (emmamglass/reconstructor), a genome-scale metabolic model of Citrobacter braakii: 7 reactions and 7 genes.
The model file names no subsystems; reactions are grouped by the subsystem or pathway that their identifiers have in BiGG, VMH, KEGG or MetaCyc, so a group may be only a fragment of its pathway.

- H2O + NAD + 3-Methylsalicylaldehyde ⇌ NADH + 2 H+ + 3-Methylsalicylate in the cytosol_0. rxn04723 (EC 1.2.1.-), encoded by fig|57706.84.peg.946.
- NAD + (2-Naphthyl)methanol ⇌ NADH + H+ + 2-Naphthaldehyde in the cytosol_0. 2 naphthylmethanol NAD plus oxidoreductase (EC 1.1.1.1), encoded by fig|57706.84.peg.3456 or fig|57706.84.peg.3965 or fig|57706.84.peg.3816 or fig|57706.84.peg.1134 or fig|57706.84.peg.1886 or fig|57706.84.peg.3613.
- H2O + NAD + 2-Naphthaldehyde ⇌ NADH + 2 H+ + 2-Naphthoic acid in the cytosol_0. rxn04737 (EC 1.2.1.-), encoded by fig|57706.84.peg.946.
- H2O + NAD + Salicylaldehyde ⇌ NADH + 2 H+ + SALC in the cytosol_0. salicylaldehyde:NAD+ oxidoreductase (EC 1.2.1.-, 1.2.1.65), encoded by fig|57706.84.peg.946.
- NAD + 1-Naphthalenemethanol ⇌ NADH + H+ + 1-Naphthaldehyde in the cytosol_0. 1 hydroxymethylnaphthalene NAD plus oxidoreductase (EC 1.1.1.1), encoded by fig|57706.84.peg.1886 or fig|57706.84.peg.3613 or fig|57706.84.peg.3816 or fig|57706.84.peg.1134 or fig|57706.84.peg.3965 or fig|57706.84.peg.3456.
- H2O + NAD + 1-Naphthaldehyde ⇌ NADH + 2 H+ + 1-Naphthoic acid in the cytosol_0. rxn04727 (EC 1.2.1.-), encoded by fig|57706.84.peg.946.
- H2O + NAD + 4-Hydroxymethylsalicylaldehyde ⇌ NADH + 2 H+ + 4-Hydroxymethylsalicylate in the cytosol_0. rxn04744 (EC 1.2.1.-), encoded by fig|57706.84.peg.946.

Genes: fig|57706.84.peg.946, fig|57706.84.peg.3456, fig|57706.84.peg.3965, fig|57706.84.peg.3816, fig|57706.84.peg.1134, fig|57706.84.peg.1886, fig|57706.84.peg.3613

Subsystem: Naphthalene degradation